Lysine biosynthesis - Thermococcus sp. 2319x1
KEGG pathway thv00300
Organism: Thermococcus sp. 2319x1 (Prokaryotes > Archaea > Methanobacteriota > Thermococcus)
The steps and any description are KEGG's general ones. This genome's genes are matched to them by orthology.
Class: Metabolism > Amino acid metabolism

Lysine biosynthesis, mediated by LysW, 2-aminoadipate => lysine (module M00031, partly present)
1) L-2-Aminoadipate => LysW-gamma-L-alpha-aminoadipate. L-2-Aminoadipate + alpha-Aminoadipate carrier protein LysW + ATP <=> LysW-gamma-L-alpha-aminoadipate + ADP + Orthophosphate (R09775, EC 6.3.2.43). Catalysed by alpha-aminoadipate-LysW ligase/glutamate-LysW ligase: ADU37_CDS10050.
2) LysW-gamma-L-alpha-aminoadipate => LysW-gamma-L-alpha-aminoadipyl 6-phosphate. LysW-gamma-L-alpha-aminoadipate + ATP <=> LysW-gamma-L-alpha-aminoadipyl 6-phosphate + ADP (R09776, EC 2.7.2.17). Catalysed by [amino group carrier protein]-L-2-aminoadipate/L-glutamate 6-kinase: ADU37_CDS10070.
3) LysW-gamma-L-alpha-aminoadipyl 6-phosphate => LysW-gamma-L-alpha-aminoadipate 6-semialdehyde. LysW-gamma-L-alpha-aminoadipyl 6-phosphate + NADPH + H+ <=> LysW-gamma-L-alpha-aminoadipate 6-semialdehyde + NADP+ + Orthophosphate (R09777, EC 1.2.1.103). Catalysed by [amino group carrier protein]-6-phospho-L-2-aminoadipate/5-phospho-L-glutamate reductase: ADU37_CDS10060.
4) LysW-gamma-L-alpha-aminoadipate 6-semialdehyde => LysW-gamma-L-lysine. LysW-gamma-L-alpha-aminoadipate 6-semialdehyde + L-Glutamate <=> LysW-gamma-L-lysine + 2-Oxoglutarate (R09778, EC 2.6.1.118). Catalysed by [amino-group carrier protein]-gamma-(L-lysyl/L-ornithyl)-L-glutamate aminotransferase: ADU37_CDS10080.
5) LysW-gamma-L-lysine => L-Lysine. LysW-gamma-L-lysine + H2O <=> L-Lysine + alpha-Aminoadipate carrier protein LysW (R09779, EC 3.5.1.130). Catalysed by [amino group carrier protein]-lysine/ornithine hydrolase: ADU37_CDS10090.

Further reactions
- Homoisocitrate <=> 2-Oxoadipate. Homoisocitrate + NAD+ <=> 2-Oxoadipate + CO2 + NADH + H+ (R01934, EC 1.1.1.286). Catalysed by isocitrate--homoisocitrate dehydrogenase: ADU37_CDS10030.
- 2-Oxoadipate <=> L-2-Aminoadipate. L-2-Aminoadipate + 2-Oxoglutarate <=> 2-Oxoadipate + L-Glutamate (R01939, EC 2.6.1.39). Catalysed by 2-aminoadipate transaminase: ADU37_CDS05070, ADU37_CDS06060.
- L-Aspartate => 4-Phospho-L-aspartate. ATP + L-Aspartate <=> ADP + 4-Phospho-L-aspartate (R00480, EC 2.7.2.4). Catalysed by aspartate kinase: ADU37_CDS08010.
- 4-Phospho-L-aspartate => L-Aspartate 4-semialdehyde. L-Aspartate 4-semialdehyde + Orthophosphate + NADP+ <=> 4-Phospho-L-aspartate + NADPH + H+ (R02291, EC 1.2.1.11). Catalysed by aspartate-semialdehyde dehydrogenase: ADU37_CDS08050.
- L-Aspartate 4-semialdehyde => (2S,4S)-4-Hydroxy-2,3,4,5-tetrahydrodipicolinate. L-Aspartate 4-semialdehyde + Pyruvate <=> (2S,4S)-4-Hydroxy-2,3,4,5-tetrahydrodipicolinate + H2O (R10147, EC 4.3.3.7). Catalysed by 4-hydroxy-tetrahydrodipicolinate synthase: ADU37_CDS15060, ADU37_CDS20650.
- N-Succinyl-LL-2,6-diaminoheptanedioate => LL-2,6-Diaminoheptanedioate. N-Succinyl-LL-2,6-diaminoheptanedioate + H2O <=> Succinate + LL-2,6-Diaminoheptanedioate (R02734, EC 3.5.1.18). Catalysed by succinyl-diaminopimelate desuccinylase: ADU37_CDS00950, ADU37_CDS18880.
- L-Homoserine <=> L-Aspartate 4-semialdehyde. L-Homoserine + NAD+ <=> L-Aspartate 4-semialdehyde + NADH + H+ (R01773, EC 1.1.1.3). Catalysed by homoserine dehydrogenase: ADU37_CDS15450.
- L-Homoserine <=> L-Aspartate 4-semialdehyde. L-Homoserine + NADP+ <=> L-Aspartate 4-semialdehyde + NADPH + H+ (R01775, EC 1.1.1.3). Catalysed by homoserine dehydrogenase: ADU37_CDS15450.

Other genes on the map
- ADU37_CDS10040: Lysine biosynthesis protein LysW [K05826]
